MapMan bin: Lipid metabolism > glycerolipid biosynthesis > phosphatidylserine
Species: Glycine max
Database: MapMan bin assignment (PLAZA 5.0)
Identifier: 5.2.6
Parent bin: Lipid metabolism > glycerolipid biosynthesis
Child terms with annotated genes: Lipid metabolism > glycerolipid biosynthesis > phosphatidylserine > base-exchange pathway (2)

Lipid metabolism > glycerolipid biosynthesis > phosphatidylserine > base-exchange pathway (2):
LOC100802199 LOC100787048
